One subsystem of 2608999.3 (emmamglass/ProbioticsAndWomensHealth), a genome-scale metabolic model of Cupriavidus cauae: 8 reactions and 21 genes.
The model file names no subsystems; reactions are grouped by the subsystem or pathway that their identifiers have in BiGG, VMH, KEGG or MetaCyc, so a group may be only a fragment of its pathway.
Gene identifiers with a prefix, such as reh:H16_B0401, appear to be sequence matches in KEGG and can belong to other species.

- Ethylnitronate + FMNH2 + O2 + H+ <-> FMN + H2O + Acetaldehyde + Nitrite in the cytosol. ethylnitronate:oxygen 2-oxidoreductase (nitrite-forming) (EC 1.13.12.16), encoded by reh:H16_B0401 or cgd:CR3_0225 or vam:C4F17_28720 or amij:EQM06_11510 or cgd:CR3_4442 or llg:44548918_01433 or cgd:CR3_3370.
- H+ + Nitrite + Cytochrome c2+ <-> NO + H2O + Cytochrome c3+ in the cytosol. Nitrite Reductase (No-Forming) (EC 1.7.2.1), encoded by nga:Ngar_c28950 or put:PT7_3282 or ttr:Tter_2149.
- 2 H2O + NH3 + 6 Cytochrome c3+ <-> 7 H+ + Nitrite + 6 Cytochrome c2+ in the cytosol. ammonia:ferricytochrome-c oxidoreductase (EC 1.7.2.2), encoded by prj:NCTC6933_02840.
- Oxidized azurin + H2O + NO <-> Reduced azurin + H+ + Nitrite in the cytosol. Nitric-Oxide:Oxidized Azurin Oxidoreductase (EC 1.7.2.1), encoded by nga:Ngar_c28950 or put:PT7_3282 or ttr:Tter_2149.
- 3 NADH + 4 H+ + Nitrite -> NH4OH + H2O + 3 NAD in the cytosol. ammonium-hydroxide:NADP+ oxidoreductase (EC 1.7.1.4), encoded by vbr:A6E01_13825 or aprs:BI364_15200 or cgd:CR3_4250 or cgd:CR3_4249 or cgd:CR3_4248.
- Carbamate + ATP <-> ADP + Carbamoylphosphate in the cytosol. ATP:carbamate phosphotransferase (EC 2.7.2.2), encoded by haxi:HAALTHF_04080n or cgd:CR3_1766 or cgd:CR3_1768.
- R-CN + 2 H2O <-> NH3 + Carboxylic acid in the cytosol. Nitrile aminohydrolase (EC 3.5.5.1, 3.5.5.2, 3.5.5.5), encoded by dar:Daro_3329.
- N2 + 16 H2O + 16 ATP + 8 Reducedferredoxin <-> 16 ADP + 16 Phosphate + 2 NH3 + 6 H+ + 8 Oxidizedferredoxin + H2 in the cytosol. reduced ferredoxin:dinitrogen oxidoreductase (ATP-hydrolysing) (EC 1.18.6.1), encoded by mig:Metig_1419.

Subsystem: Nitrogen metabolism